Phosphotransferase system (PTS) - Komagataeibacter europaeus
KEGG pathway keu02060
Organism: Komagataeibacter europaeus (Prokaryotes > Bacteria > Alphaproteobacteria > Komagataeibacter)
Derived from the reference map by orthology, which does not show that the pathway is active here.
Only part of this genome's gene assignments is listed here.
Class: Environmental Information Processing > Membrane transport

## Interactions and regulation (reference wiring, genes placed by orthology)
Key: -> activation, -| inhibition, => induced expression, =| repressed expression, --- binding, -+- dissociation, ..> indirect effect, -/- lost interaction, ... state change.
D-Mannose is linked to manX (relation type not given)
manX is linked to D-Mannose 6-phosphate (relation type not given)

## Genes
manX (S101446_02301): Protein-N(pi)-phosphohistidine--sugar phosphotransferase [K02793; EC 2.7.1.191]
ptsI (S101446_02299): Phosphoenolpyruvate--protein phosphotransferase [K23993; EC 2.7.3.9, 2.7.1.202]
